Organism: Brassica rapa
Source: MapMan bin assignment (PLAZA 5.0)

Genes assigned to this bin (3):
- BraA04t16127Z
- BraA06t23323Z
- BraA06t24022Z

MapMan bin: Protein homeostasis > protein quality control > ER Quality Control (ERQC) machinery > BiP chaperone system > ERdj3B-BiP-SDF2 chaperone complex > chaperone component BiP
Identifier: 19.1.1.2.1.1
Parent bin: Protein homeostasis > protein quality control > ER Quality Control (ERQC) machinery > BiP chaperone system > ERdj3B-BiP-SDF2 chaperone complex
